# Valine, leucine and isoleucine degradation - Hyphomicrobium nitrativorans
KEGG pathway hni00280
Organism: Hyphomicrobium nitrativorans (Prokaryotes > Bacteria > Alphaproteobacteria > Hyphomicrobium)
Projected from a reference pathway through KEGG orthologs, so not all of it need apply to this organism.
Class: Metabolism > Amino acid metabolism

## Propanoyl-CoA metabolism, propanoyl-CoA => succinyl-CoA (module M00741, complete in this genome)
1. Propanoyl-CoA => (S)-Methylmalonyl-CoA. ATP + Propanoyl-CoA + HCO3- <=> ADP + Orthophosphate + (S)-Methylmalonyl-CoA (R01859, EC 6.4.1.3). Catalysed by propionyl-CoA carboxylase alpha subunit: W911_08695; propionyl-CoA carboxylase beta subunit: W911_01025.
2. (S)-Methylmalonyl-CoA <=> (R)-Methylmalonyl-CoA. (R)-Methylmalonyl-CoA <=> (S)-Methylmalonyl-CoA (R02765, EC 5.1.99.1). Catalysed by methylmalonyl-CoA/ethylmalonyl-CoA epimerase: W911_15945.
3. (R)-Methylmalonyl-CoA <=> Succinyl-CoA (R00833, EC 5.4.99.2). Catalysed by methylmalonyl-CoA mutase: W911_15050, W911_15055.

## Further reactions
  L-Leucine <=> 4-Methyl-2-oxopentanoate. L-Leucine + 2-Oxoglutarate <=> 4-Methyl-2-oxopentanoate + L-Glutamate (R01090, EC 2.6.1.42). Catalysed by branched-chain amino acid aminotransferase: W911_17095.
  Enzyme N6-(dihydrolipoyl)lysine => Enzyme N6-(lipoyl)lysine. Enzyme N6-(dihydrolipoyl)lysine + NAD+ <=> Enzyme N6-(lipoyl)lysine + NADH + H+ (R07618, EC 1.8.1.4). Catalysed by dihydrolipoyl dehydrogenase: W911_01445, W911_14380.
  2-Methylbut-2-enoyl-CoA => (2S,3S)-3-Hydroxy-2-methylbutanoyl-CoA. (2S,3S)-3-Hydroxy-2-methylbutanoyl-CoA <=> 2-Methylbut-2-enoyl-CoA + H2O (R04204, EC 4.2.1.17). Catalysed by enoyl-CoA hydratase: W911_00745; 3-hydroxyacyl-CoA dehydrogenase / enoyl-CoA hydratase / 3-hydroxybutyryl-CoA epimerase: W911_11555.
  (2S,3S)-3-Hydroxy-2-methylbutanoyl-CoA <=> 2-Methylacetoacetyl-CoA. (2S,3S)-3-Hydroxy-2-methylbutanoyl-CoA + NAD+ <=> 2-Methylacetoacetyl-CoA + NADH + H+ (R04203, EC 1.1.1.35). Catalysed by 3-hydroxyacyl-CoA dehydrogenase / enoyl-CoA hydratase / 3-hydroxybutyryl-CoA epimerase: W911_11555.
  Acetyl-CoA <=> Acetoacetyl-CoA. 2 Acetyl-CoA <=> CoA + Acetoacetyl-CoA (R00238, EC 2.3.1.9). Catalysed by acetyl-CoA C-acetyltransferase: W911_02960, W911_04560, W911_11550.
  2-Methylprop-2-enoyl-CoA => (S)-3-Hydroxyisobutyryl-CoA. 2-Methylprop-2-enoyl-CoA + H2O <=> (S)-3-Hydroxyisobutyryl-CoA (R04224, EC 4.2.1.17). Catalysed by enoyl-CoA hydratase: W911_00745; 3-hydroxyacyl-CoA dehydrogenase / enoyl-CoA hydratase / 3-hydroxybutyryl-CoA epimerase: W911_11555.
  (S)-Methylmalonate semialdehyde => Methylmalonate. (S)-Methylmalonate semialdehyde + NAD+ + H2O <=> Methylmalonate + NADH + H+ (R03869, EC 1.2.1.3). Catalysed by aldehyde dehydrogenase (NAD+): W911_11700.
  3-Methylcrotonyl-CoA <=> 3-Hydroxyisovaleryl-CoA. 3-Hydroxyisovaleryl-CoA <=> 3-Methylcrotonyl-CoA + H2O (R04137, EC 4.2.1.17). Catalysed by enoyl-CoA hydratase: W911_00745; 3-hydroxyacyl-CoA dehydrogenase / enoyl-CoA hydratase / 3-hydroxybutyryl-CoA epimerase: W911_11555.
  L-Valine <=> 3-Methyl-2-oxobutanoic acid. L-Valine + 2-Oxoglutarate <=> 3-Methyl-2-oxobutanoic acid + L-Glutamate (R01214, EC 2.6.1.42). Catalysed by branched-chain amino acid aminotransferase: W911_17095.
  2-Methyl-3-oxopropanoate => Propanoyl-CoA. 2-Methyl-3-oxopropanoate + CoA + NAD+ <=> Propanoyl-CoA + CO2 + NADH + H+ (R00922, EC 1.2.1.27). Catalysed by malonate-semialdehyde dehydrogenase (acetylating) / methylmalonate-semialdehyde dehydrogenase: W911_10415.
  L-Isoleucine <=> (S)-3-Methyl-2-oxopentanoic acid. L-Isoleucine + 2-Oxoglutarate <=> (S)-3-Methyl-2-oxopentanoic acid + L-Glutamate (R02199, EC 2.6.1.42). Catalysed by branched-chain amino acid aminotransferase: W911_17095.
  L-3-Aminoisobutanoate <=> (S)-Methylmalonate semialdehyde. L-Alanine + (S)-Methylmalonate semialdehyde <=> Pyruvate + L-3-Aminoisobutanoate (R04187, EC 2.6.1.18). Catalysed by beta-alanine--pyruvate transaminase: W911_10420.

## Other genes on the map
  W911_11500: oxidoreductase

## Modules complete in this genome
  Propanoyl-CoA metabolism, propanoyl-CoA => succinyl-CoA (M00741)
